Organism: Smittium megazygosporum. Proteins placed by automatic annotation (unreviewed entries).

Member: purine-nucleoside phosphorylase (EC 2.4.2.1). Genes: BB560_002697 (A0A2T9ZE27), BB560_000539 (A0A2T9ZK32)
  a purine D-ribonucleoside + phosphate = a purine nucleobase + alpha-D-ribose 1-phosphate [RHEA:19805]
Other members. Genes: BB560_000536 (A0A2T9ZK98)

Pathway: purine nucleoside salvage (purine metabolism) in Smittium megazygosporum.
